Organism: Amborella trichopoda
Source: AmborellaCyc enzyme list, placed on PMN pathways by enzyme name (computationally predicted pathway/genome database)

Reaction steps:
1. L-aspartate + ATP => L-aspartyl-4-phosphate + ADP (EC 2.7.2.4)
   enzyme: aspartate kinase, encoded by V1.0_SCAFFOLD00016.129, V1.0_SCAFFOLD00002.450
2. L-aspartyl-4-phosphate + NADPH + H+ <=> L-aspartate 4-semialdehyde + phosphate + NADP+ (EC 1.2.1.11)
   enzyme: aspartate-semialdehyde dehydrogenase, encoded by V1.0_SCAFFOLD00032.259
3. L-aspartate 4-semialdehyde + NAD(P)H + H+ => L-homoserine + NAD(P)+ (EC 1.1.1.3)
   enzyme: homoserine dehydrogenase, encoded by V1.0_SCAFFOLD00119.101, V1.0_SCAFFOLD00002.450

Genes (4): V1.0_SCAFFOLD00016.129, V1.0_SCAFFOLD00002.450, V1.0_SCAFFOLD00032.259, V1.0_SCAFFOLD00119.101

The pathway described above is: L-homoserine biosynthesis

Identifier: HOMOSERSYN-PWY
Pathway class: Other Amino Acid Biosynthesis
Part of: superpathway of L-threonine biosynthesis; superpathway of L-isoleucine biosynthesis I; superpathway of L-lysine, L-threonine and L-methionine biosynthesis II
Linked pathways: L-homoserine -> L-methionine biosynthesis I -> L-threonine biosynthesis; L-homoserine -> L-threonine biosynthesis -> L-methionine biosynthesis I; L-aspartate -> L-aspartate biosynthesis
Evidence in the reference record: experimental

Summary (from the reference record of this pathway):
General Background: The amino-acid L-aspartate is central to the synthesis of several other amino-acids (see superpathway of lysine, threonine and methionine biosynthesis II), amongst those are L-threonine and L-methionine. Both of these compounds are synthesized from L-homoserine via O-phospho-L-homoserine. The pathway presented here shows the conversion of L-aspartate into O-phospho-L-homoserine. Although this pathway is composed of three catalytic steps, in bacteria and plant, the first (EC 2.7.2.4) and third (EC 1.1.1.3) of these steps are catalyzed by a multifunctional enzyme [PMID 16216875].
